# Peptidoglycan biosynthesis - Bordetella trematum
KEGG pathway btrm00550
Organism: Bordetella trematum (Prokaryotes > Bacteria > Betaproteobacteria > Bordetella)
Derived from the reference map by orthology, which does not show that the pathway is active here.
Only part of this genome's gene assignments is listed here.
Class: Metabolism > Glycan biosynthesis and metabolism

Peptidoglycan is a macromolecule made of long aminosugar strands cross-linked by short peptides. It forms the cell wall in bacteria surrounding the cytoplasmic membrane. The glycan strands are typically comprised of repeating N-acetylglucosamine (GlcNAc) and N-acetylmuramic acid (MurNAc) disaccharides. Each MurNAc is linked to a peptide of three to five amino acid residues. Disaccharide subunits are first assembled on the cytoplasmic side of the bacterial membrane on a polyisoprenoid anchor (lipid I and II). Polymerization of disaccharide subunits by transglycosylases and cross-linking of glycan strands by transpeptidases occur on the other side of the membrane. Bacterial cell wall biosynthesis inhibitors form a major class of antibiotics.

Reactions
UDP-N-acetyl-alpha-D-glucosamine => UDP-N-acetyl-3-(1-carboxyvinyl)-D-glucosamine. Phosphoenolpyruvate + UDP-N-acetyl-alpha-D-glucosamine <=> UDP-N-acetyl-3-(1-carboxyvinyl)-D-glucosamine + Orthophosphate (R00660, EC 2.5.1.7). Catalysed by UDP-N-acetylglucosamine 1-carboxyvinyltransferase: murA (SAMEA390648701072).
UDP-N-acetyl-3-(1-carboxyvinyl)-D-glucosamine => UDP-N-acetylmuramate. UDP-N-acetylmuramate + NAD+ <=> UDP-N-acetyl-3-(1-carboxyvinyl)-D-glucosamine + NADH + H+ (R03191, EC 1.3.1.98). Catalysed by UDP-N-acetylmuramate dehydrogenase: murB (SAMEA390648700258).
UDP-N-acetylmuramate => UDP-N-acetylmuramoyl-L-alanine. ATP + UDP-N-acetylmuramate + L-Alanine <=> ADP + Orthophosphate + UDP-N-acetylmuramoyl-L-alanine (R03193, EC 6.3.2.8). Catalysed by UDP-N-acetylmuramate--alanine ligase: murC (SAMEA390648700548).
UDP-N-acetylmuramoyl-L-alanine => UDP-N-acetylmuramoyl-L-alanyl-D-glutamate. ATP + UDP-N-acetylmuramoyl-L-alanine + D-Glutamate <=> ADP + Orthophosphate + UDP-N-acetylmuramoyl-L-alanyl-D-glutamate (R02783, EC 6.3.2.9). Catalysed by UDP-N-acetylmuramoylalanine--D-glutamate ligase: murD (SAMEA390648700551).
UDPMurNAc(oyl-L-Ala-D-gamma-Glu-L-Lys-D-Ala-D-Ala) + di-trans,poly-cis-Undecaprenyl phosphate => MurAc(oyl-L-Ala-D-gamma-Glu-L-Lys-D-Ala-D-Ala)-diphospho-undecaprenol. UDPMurNAc(oyl-L-Ala-D-gamma-Glu-L-Lys-D-Ala-D-Ala) + di-trans,poly-cis-Undecaprenyl phosphate <=> UMP + MurAc(oyl-L-Ala-D-gamma-Glu-L-Lys-D-Ala-D-Ala)-diphospho-undecaprenol (R05629, EC 2.7.8.13). Catalysed by phospho-N-acetylmuramoyl-pentapeptide-transferase: mraY (SAMEA390648700552).
MurAc(oyl-L-Ala-D-gamma-Glu-L-Lys-D-Ala-D-Ala)-diphospho-undecaprenol => Undecaprenyl-diphospho-N-acetylmuramoyl-(N-acetylglucosamine)-L-alanyl-gamma-D-glutamyl-L-lysyl-D-alanyl-D-alanine. MurAc(oyl-L-Ala-D-gamma-Glu-L-Lys-D-Ala-D-Ala)-diphospho-undecaprenol + UDP-N-acetyl-alpha-D-glucosamine <=> Undecaprenyl-diphospho-N-acetylmuramoyl-(N-acetylglucosamine)-L-alanyl-gamma-D-glutamyl-L-lysyl-D-alanyl-D-alanine + UDP (R05662, EC 2.4.1.227). Catalysed by UDP-N-acetylglucosamine--N-acetylmuramyl-(pentapeptide) pyrophosphoryl-undecaprenol N-acetylglucosamine transferase: murG (SAMEA390648700549).
UDP-N-acetylmuramoyl-L-alanyl-D-glutamate => UDP-N-acetylmuramoyl-L-alanyl-gamma-D-glutamyl-meso-2,6-diaminopimelate. ATP + UDP-N-acetylmuramoyl-L-alanyl-D-glutamate + meso-2,6-Diaminoheptanedioate <=> ADP + Orthophosphate + UDP-N-acetylmuramoyl-L-alanyl-gamma-D-glutamyl-meso-2,6-diaminopimelate (R02788, EC 6.3.2.13). Catalysed by MurE/MurF fusion protein: murE (SAMEA390648700553).
UDP-N-acetylmuramoyl-L-alanyl-gamma-D-glutamyl-meso-2,6-diaminopimelate + D-Alanyl-D-alanine => UDP-N-acetylmuramoyl-L-alanyl-D-glutamyl-6-carboxy-L-lysyl-D-alanyl-D-alanine. ATP + UDP-N-acetylmuramoyl-L-alanyl-gamma-D-glutamyl-meso-2,6-diaminopimelate + D-Alanyl-D-alanine <=> ADP + Orthophosphate + UDP-N-acetylmuramoyl-L-alanyl-D-glutamyl-6-carboxy-L-lysyl-D-alanyl-D-alanine (R04617, EC 6.3.2.10). Catalysed by MurE/MurF fusion protein: murE.
UDP-N-acetylmuramoyl-L-alanyl-D-glutamyl-6-carboxy-L-lysyl-D-alanyl-D-alanine + di-trans,poly-cis-Undecaprenyl phosphate => Undecaprenyl-diphospho-N-acetylmuramoyl-L-alanyl-D-glutamyl-meso-2,6-diaminopimeloyl-D-alanyl-D-alanine. UDP-N-acetylmuramoyl-L-alanyl-D-glutamyl-6-carboxy-L-lysyl-D-alanyl-D-alanine + di-trans,poly-cis-Undecaprenyl phosphate <=> UMP + Undecaprenyl-diphospho-N-acetylmuramoyl-L-alanyl-D-glutamyl-meso-2,6-diaminopimeloyl-D-alanyl-D-alanine (R05630, EC 2.7.8.13). Catalysed by phospho-N-acetylmuramoyl-pentapeptide-transferase: mraY.
Undecaprenyl-diphospho-N-acetylmuramoyl-L-alanyl-D-glutamyl-meso-2,6-diaminopimeloyl-D-alanyl-D-alanine => Undecaprenyl-diphospho-N-acetylmuramoyl-(N-acetylglucosamine)-L-alanyl-D-glutamyl-meso-2,6-diaminopimeloyl-D-alanyl-D-alanine. Undecaprenyl-diphospho-N-acetylmuramoyl-L-alanyl-D-glutamyl-meso-2,6-diaminopimeloyl-D-alanyl-D-alanine + UDP-N-acetyl-alpha-D-glucosamine <=> Undecaprenyl-diphospho-N-acetylmuramoyl-(N-acetylglucosamine)-L-alanyl-D-glutamyl-meso-2,6-diaminopimeloyl-D-alanyl-D-alanine + UDP (R05032, EC 2.4.1.227). Catalysed by UDP-N-acetylglucosamine--N-acetylmuramyl-(pentapeptide) pyrophosphoryl-undecaprenol N-acetylglucosamine transferase: murG.
UDP-N-acetyl-3-(1-carboxyvinyl)-D-glucosamine => UDP-N-acetylmuramate. UDP-N-acetylmuramate + NADP+ <=> UDP-N-acetyl-3-(1-carboxyvinyl)-D-glucosamine + NADPH + H+ (R03192, EC 1.3.1.98). Catalysed by UDP-N-acetylmuramate dehydrogenase: murB.
D-Alanine <=> D-Alanyl-D-alanine. ATP + 2 D-Alanine <=> ADP + Orthophosphate + D-Alanyl-D-alanine (R01150, EC 6.3.2.4). Catalysed by D-alanine-D-alanine ligase: ddl (SAMEA390648700547).
trans,trans-Farnesyl diphosphate => di-trans,poly-cis-Undecaprenyl diphosphate. trans,trans-Farnesyl diphosphate + 8 Isopentenyl diphosphate <=> di-trans,poly-cis-Undecaprenyl diphosphate + 8 Diphosphate (R06447, EC 2.5.1.31). Catalysed by undecaprenyl diphosphate synthase: rth (SAMEA390648703414).
di-trans,poly-cis-Undecaprenyl diphosphate => di-trans,poly-cis-Undecaprenyl phosphate. di-trans,poly-cis-Undecaprenyl diphosphate + H2O <=> di-trans,poly-cis-Undecaprenyl phosphate + Orthophosphate (R05627, EC 3.6.1.27). Catalysed by undecaprenyl-diphosphatase: bacA (SAMEA390648700062).

Other genes on the map
ftsI (SAMEA390648700554): penicillin-binding protein [K03587; EC 3.4.16.4]
ftsW (SAMEA390648700550): peptidoglycan glycosyltransferase [K03588; EC 2.4.99.28]
mtgA (SAMEA390648700735): monofunctional biosynthetic peptidoglycan transglycosylase [K03814; EC 2.4.99.28]
mrcA_1 (SAMEA390648701300): penicillin-binding protein 1A [K05366; EC 2.4.99.28, 3.4.16.4]
mrcA_2 (SAMEA390648703576): penicillin-binding protein [K05366; EC 2.4.99.28, 3.4.16.4]
pbpC (SAMEA390648703630): penicillin-binding protein 1C [K05367; EC 2.4.99.28]
mrdA (SAMEA390648700885): penicillin-binding protein [K05515; EC 3.4.16.4]
mrdB (SAMEA390648700884): peptidoglycan glycosyltransferase [K05837; EC 2.4.99.28]
dacC (SAMEA390648701376): penicillin-binding protein [K07258; EC 3.4.16.4]
dacB (SAMEA390648702152): D-alanyl-D-alanine carboxypeptidase [K07259; EC 3.4.16.4, 3.4.21.-]
